Organism: Cenchrus purpureus
Source: MapMan bin assignment (PLAZA 5.0)

Genes assigned to this bin (3):
- GWHGAORA015238
- GWHGAORA058230
- GWHGAORA058264

MapMan bin: Carbohydrate metabolism > starch metabolism > biosynthesis > starch synthase activities > amylose biosynthesis regulatory scaffold protein
Identifier: 3.2.2.4.7
Parent bin: Carbohydrate metabolism > starch metabolism > biosynthesis > starch synthase activities
